Plastid glycolysis

Organism: Trifolium pratense
Source: Plant Reactome R-TPR-1119424; GO: glycolytic process (GO:0006096)

Inferred computationally, by protein orthology, from the curated rice pathway; names of forms and residue numbers follow that pathway's proteins.

Part of: Carbohydrate metabolism

Steps, following the curated links (steps without a link are placed after those that make their inputs):

Reaction 1: dihydroxyacetone phosphate <=> D-glyceraldehyde 3-phosphate [plastid]
Inputs: DHAP
Outputs: GA3P
Compartment: plastid stroma
Catalysed by: LOC123888725, triose-phosphate isomerase activity (EC 5.3.1.1)
Where:
  DHAP = glycerone phosphate(2-)
  GA3P = D-glyceraldehyde 3-phosphate(2-)
Next: step 2

Reaction 2: D-glyceraldehyde 3-phosphate + NADP+ + orthophosphate <=> 1,3-bisphospho-D-glycerate + NADPH + H+ [plastid]
Inputs: GA3P + NADP+ + Pi
Outputs: 1,3-Bisphospho-D-glycerate + NADPH + H+
Compartment: plastid stroma
Catalysed by: GAPDH complex, glyceraldehyde-3-phosphate dehydrogenase (NADP+) (phosphorylating) activity (EC 1.2.1.13)
Where:
  1,3-Bisphospho-D-glycerate = 3-phosphonato-D-glyceroyl phosphate(4-)
  GAPDH complex = complex of 2 Tp57577_TGAC_v2_gene20656, 2 LOC123899267

Reaction 3: alpha-D-glucose + ATP => alpha-D-glucose 6-phosphate + ADP [plastid]
Inputs: Glc + ATP
Outputs: Glc6P + ADP
Compartment: plastid stroma
Catalysed by: Tp57577_TGAC_v2_gene26397, hexokinase activity (EC 2.7.1.1)
Where:
  Glc = alpha-D-glucose
  Glc6P = alpha-D-glucose 6-phosphate(2-)

Genes (4): LOC123888725, LOC123899267, Tp57577_TGAC_v2_gene20656, Tp57577_TGAC_v2_gene26397